Glycolysis in Companilactobacillus allii

Class: Carbohydrate degradation. Proteins placed by automatic annotation (unreviewed entries).

Sub-pathway: D-glyceraldehyde 3-phosphate and glycerone phosphate from D-glucose
Step 2 of 4: glucose-6-phosphate isomerase (EC 5.3.1.9). Genes: pgi (BTM29_12150, A0A1P8Q5Y9)
  alpha-D-glucose 6-phosphate = beta-D-fructose 6-phosphate [RHEA:11816]
Step 3 of 4: 6-phosphofructokinase (EC 2.7.1.11). Genes: pfkA (BTM29_10370, A0A1P8Q4Z9)
  beta-D-fructose 6-phosphate + ATP = beta-D-fructose 1,6-bisphosphate + ADP + H(+) [RHEA:16109]

Sub-pathway: D-glyceraldehyde 3-phosphate from glycerone phosphate
Step 1 of 1: triose-phosphate isomerase (EC 5.3.1.1). Genes: tpiA (BTM29_07200, A0A1P8Q3F9)
  D-glyceraldehyde 3-phosphate = dihydroxyacetone phosphate [RHEA:18585]

Sub-pathway: pyruvate from D-glyceraldehyde 3-phosphate
Step 2 of 5: phosphoglycerate kinase (EC 2.7.2.3). Genes: pgk (BTM29_07195, A0A1P8Q3D8)
  (2R)-3-phosphoglycerate + ATP = (2R)-3-phospho-glyceroyl phosphate + ADP [RHEA:14801]
Step 3 of 5: phosphoglycerate mutase (2,3-diphosphoglycerate-dependent) (EC 5.4.2.11); phosphoglycerate mutase (2,3-diphosphoglycerate-independent) (EC 5.4.2.12). Genes: gpmA (BTM29_00460, A0A1P8PZR6), gpmA (BTM29_04900, A0A1P8Q230)
  (2R)-2-phosphoglycerate = (2R)-3-phosphoglycerate [RHEA:15901]
Step 4 of 5: phosphopyruvate hydratase (EC 4.2.1.11). Genes: eno (BTM29_07205, A0A1P8Q3C5)
  (2R)-2-phosphoglycerate = phosphoenolpyruvate + H2O [RHEA:10164]
Step 5 of 5: pyruvate kinase (EC 2.7.1.40). Genes: BTM29_10365 (A0A1P8Q512)
  pyruvate + ATP = phosphoenolpyruvate + ADP + H(+) [RHEA:18157]
